One subsystem of AGORA2 Subdoligranulum variabile DSM 15176, a genome-scale metabolic model of Subdoligranulum variabile DSM 15176, version 2.01: 8 reactions and 10 genes.

1. dihydrofolate synthase, EC 6.3.2.12
   ATP + Dihydropteroate + L-glutamate -> ADP + 7,8-Dihydrofolate + H+ + phosphate  (cytosol)
   Genes: 411471.5.peg.2830 or 411471.5.peg.3560

2. TetrahydrofolateL-glutamate gamma-ligase (ADP-forming), EC 6.3.2.17
   ATP + L-glutamate + 5,6,7,8-Tetrahydrofolate -> ADP + H+ + phosphate + Tetrahydrofolyl-[Glu](2)  (cytosol)
   Genes: 411471.5.peg.2830 or 411471.5.peg.3560

3. 5-Formethyltetrahydrofolate Cyclo-Ligase, EC 6.3.3.2
   5-formyltetrahydrofolate(2-) + ATP -> ADP + 5,10-Methenyltetrahydrofolate + phosphate  (cytosol)
   Genes: 411471.5.peg.2498 or 411471.5.peg.3234

4. Methenyltetrahydrofolate Cyclohydrolase, EC 3.5.4.9
   H2O + 5,10-Methenyltetrahydrofolate <-> 10-Formyltetrahydrofolate + H+  (cytosol)
   Genes: 411471.5.peg.1090 or 411471.5.peg.1279 or 411471.5.peg.4263 or 411471.5.peg.4352

5. Folylpolyglutamate Synthetase (10Fthf), EC 6.3.2.17
   10-Formyltetrahydrofolate + ATP + 4 L-glutamate -> 10-formyltetrahydrofolate-[Glu](5) + ADP + 3 H2O + H+ + phosphate  (cytosol)
   Genes: 411471.5.peg.2830 or 411471.5.peg.3560

6. Methylenetetrahydrofolate Dehydrogenase (NADP), EC 1.5.1.5
   5,10-Methylenetetrahydrofolate + NADP+ <-> 5,10-Methenyltetrahydrofolate + NADPH  (cytosol)
   Genes: 411471.5.peg.1279 or 411471.5.peg.4352

7. Formate-Tetrahydrofolate Ligase, EC 6.3.2.17
   ATP + Formate + 5,6,7,8-Tetrahydrofolate -> 10-Formyltetrahydrofolate + ADP + phosphate  (cytosol)
   Genes: 411471.5.peg.1090 or 411471.5.peg.4263

8. methylenetetrahydrofolate reductase NADPH2, EC 1.5.1.20
   5-Methyltetrahydrofolate + NADP+ <-> 2 H+ + 5,10-Methylenetetrahydrofolate + NADPH  (cytosol)
   Genes: 411471.5.peg.1021 or 411471.5.peg.4194

Genes: 411471.5.peg.2830, 411471.5.peg.3560, 411471.5.peg.2498, 411471.5.peg.3234, 411471.5.peg.1090, 411471.5.peg.4263, 411471.5.peg.1021, 411471.5.peg.4194, 411471.5.peg.1279, 411471.5.peg.4352

Subsystem: Folate metabolism